palmitate biosynthesis II (bacteria and plants)

Organism: Nelumbo nucifera
Source: SacredlotusCyc enzyme list, placed on PMN pathways by enzyme name (computationally predicted pathway/genome database)

Identifier: PWY-5971
Synonyms: palmitate biosynthesis II (bacteria and plant cytoplasm)
Pathway class: Palmitate Biosynthesis
Part of: superpathway of fatty acid biosynthesis II (plant)
Linked pathways: an acetoacetyl-[acp] -> fatty acid biosynthesis initiation I; an octanoyl-[acp] -> lipoate biosynthesis and incorporation I; a (2E)-dec-2-enoyl-[acp] -> (5Z)-dodecenoate biosynthesis I; a (3R)-3-hydroxytetradecanoyl-[acp] -> lipid IVA biosynthesis
Evidence in the reference record: experimental

Summary (from the reference record of this pathway):
Palmitate is one of the most common saturated fatty acids found in animals and plants. It was discovered by Edmond Frémy in 1840 in saponified palm oil, of which it is a major component, and was named "palmitique". Palmitate is synthesized by stepwise condensation of C2 units to a growing acyl chain. Each elongation cycle results in the addition of two carbons to the acyl chain, and consists of four separate reactions. The first step is the condensation of a C2 unit with the nascent [acp]-bound acyl, forming a beta-ketoacyl-[acp] and CO2. This step is followed by reduction to a (3R)-3-hydroxyacyl-[acp], dehydration to a trans-delta2-enoyl-acyl-[acp], and a final reduction to form the elongated fatty acid-[acp]. This chain of event repeats itself several times, until the final product, palmitoyl-[acp], is formed. In plants, condensing enzyme KASI catalyzes the elongation cycle from C4 to C16 carbon length, and uses malonyl-ACP as the donor of C2 units. On the other hand, animals and lower eukaryotes such as yeast use malonyl-CoA as the C2 donor. Palmitoyl-[acp] is further extended to stearoyl-[acp] (see stearate biosynthesis II (bacteria and plants)) by condensing enzyme KASII. Additional specific condensing enzymes are required for further chain elongation to synthesize very long chain fatty acids (see very long chain fatty acid biosynthesis I).

Reactions in order:
1. an acetoacetyl-[acp] + NADPH + H+ => a (3R)-3-hydroxybutanoyl-[acp] + NADP+ (EC 1.1.1.100; RXN-9514)
   no enzyme is linked to this step in the database
2. a (3R)-3-hydroxybutanoyl-[acp] => H2O + a (2E)-but-2-enoyl-[acp] (EC 4.2.1.59; 4.2.1.58-RXN)
   no enzyme is linked to this step in the database
3. a (2E)-but-2-enoyl-[acp] + NADH + H+ => a butanoyl-[acp] + NAD+ (EC 1.3.1.9; RXN-9657)
   no enzyme is linked to this step in the database
4. a butanoyl-[acp] + a malonyl-[acp] + H+ => a 3-oxohexanoyl-[acp] + CO2 + a soluble [acyl-carrier protein] (EC 2.3.1.179, 2.3.1.41; RXN-9516)
   no enzyme is linked to this step in the database
5. a 3-oxohexanoyl-[acp] + NADPH + H+ => a (3R)-3-hydroxyhexanoyl-[acp] + NADP+ (EC 1.1.1.100; RXN-9518)
   no enzyme is linked to this step in the database
6. a (3R)-3-hydroxyhexanoyl-[acp] => a (2E)-hex-2-enoyl-[acp] + H2O (EC 4.2.1.59; RXN-9520)
   no enzyme is linked to this step in the database
7. a (2E)-hex-2-enoyl-[acp] + NADH + H+ => a hexanoyl-[acp] + NAD+ (EC 1.3.1.9; RXN-9658)
   no enzyme is linked to this step in the database
8. a hexanoyl-[acp] + a malonyl-[acp] + H+ => a 3-oxooctanoyl-[acp] + CO2 + a soluble [acyl-carrier protein] (EC 2.3.1.179, 2.3.1.41; RXN-9523)
   no enzyme is linked to this step in the database
9. a 3-oxooctanoyl-[acp] + NADPH + H+ => a (3R)-3-hydroxyoctanoyl-[acp] + NADP+ (EC 1.1.1.100; RXN-9524)
   no enzyme is linked to this step in the database
10. a (3R)-3-hydroxyoctanoyl-[acp] => a (2E)-oct-2-enoyl-[acp] + H2O (EC 4.2.1.59; 4.2.1.59-RXN)
   no enzyme is linked to this step in the database
11. a (2E)-oct-2-enoyl-[acp] + NADH + H+ => an octanoyl-[acp] + NAD+ (EC 1.3.1.9; RXN-9659)
   no enzyme is linked to this step in the database
12. an octanoyl-[acp] + a malonyl-[acp] + H+ => a 3-oxodecanoyl-[acp] + CO2 + a soluble [acyl-carrier protein] (EC 2.3.1.179, 2.3.1.41; RXN-9527)
   no enzyme is linked to this step in the database
13. a 3-oxodecanoyl-[acp] + NADPH + H+ => a (3R)-3-hydroxydecanoyl-[acp] + NADP+ (EC 1.1.1.100; RXN-9528)
   no enzyme is linked to this step in the database
14. a (3R)-3-hydroxydecanoyl-[acp] => a (2E)-dec-2-enoyl-[acp] + H2O (EC 4.2.1.59; RXN-9655)
   no enzyme is linked to this step in the database
15. a (2E)-dec-2-enoyl-[acp] + NADH + H+ => a decanoyl-[acp] + NAD+ (EC 1.3.1.9; RXN-9660)
   no enzyme is linked to this step in the database
16. a decanoyl-[acp] + a malonyl-[acp] + H+ => a 3-oxododecanoyl-[acp] + CO2 + a soluble [acyl-carrier protein] (EC 2.3.1.179, 2.3.1.41; RXN-9531)
   no enzyme is linked to this step in the database
17. a 3-oxododecanoyl-[acp] + NADPH + H+ => a (3R)-3-hydroxydodecanoyl-[acp] + NADP+ (EC 1.1.1.100; RXN-9532)
   no enzyme is linked to this step in the database
18. a (3R)-3-hydroxydodecanoyl-[acp] => a (2E)-dodec-2-enoyl-[acp] + H2O (EC 4.2.1.59; RXN-9533)
   no enzyme is linked to this step in the database
19. a (2E)-dodec-2-enoyl-[acp] + NADH + H+ => a dodecanoyl-[acp] + NAD+ (EC 1.3.1.9; RXN-9661)
   no enzyme is linked to this step in the database
20. a dodecanoyl-[acp] + a malonyl-[acp] + H+ => a 3-oxotetradecanoyl-[acp] + CO2 + a soluble [acyl-carrier protein] (EC 2.3.1.41, 2.3.1.179; RXN-9535)
   no enzyme is linked to this step in the database
21. a 3-oxotetradecanoyl-[acp] + NADPH + H+ => a (3R)-3-hydroxytetradecanoyl-[acp] + NADP+ (EC 1.1.1.100; RXN-9536)
   no enzyme is linked to this step in the database
22. a (3R)-3-hydroxytetradecanoyl-[acp] => a (2E)-tetradec-2-enoyl-[acp] + H2O (EC 4.2.1.59; RXN-9537)
   no enzyme is linked to this step in the database
23. a (2E)-tetradec-2-enoyl-[acp] + NADH + H+ => a myristoyl-[acp] + NAD+ (EC 1.3.1.9; RXN-9662)
   no enzyme is linked to this step in the database
24. a myristoyl-[acp] + a malonyl-[acp] + H+ => a 3-oxohexadecanoyl-[acp] + CO2 + a soluble [acyl-carrier protein] (EC 2.3.1.179, 2.3.1.41; RXN-9539)
   no enzyme is linked to this step in the database
25. a 3-oxohexadecanoyl-[acp] + NADPH + H+ => a (3R)-3-hydroxyhexadecanoyl-[acp] + NADP+ (EC 1.1.1.100; RXN-9540)
   no enzyme is linked to this step in the database
26. a (3R)-3-hydroxyhexadecanoyl-[acp] => H2O + a (2E)-hexadec-2-enoyl-[acp] (EC 4.2.1.59; 4.2.1.61-RXN)
   no enzyme is linked to this step in the database
27. a (2E)-hexadec-2-enoyl-[acp] + NADH + H+ => a palmitoyl-[acp] + NAD+ (EC 1.3.1.9; RXN-9663)
   no enzyme is linked to this step in the database
28. a palmitoyl-[acp] + H2O => palmitate + a soluble [acyl-carrier protein] + H+ (EC 3.1.2.14; RXN-9549)
   no enzyme is linked to this step in the database
29. palmitate + coenzyme A + ATP => palmitoyl-CoA + diphosphate + AMP (EC 6.2.1.3; RXN-9623)
   enzyme: palmitate-CoA ligase, encoded by LOC104587046, LOC104600370, LOC104612087, LOC104596495, LOC104603996, LOC104605020, LOC104595813, LOC104607053, LOC104585846
30. a dodecanoyl-[acp] + H2O => a soluble [acyl-carrier protein] + laurate + H+ (EC 3.1.2.21; 3.1.2.21-RXN)
   no enzyme is linked to this step in the database
   follows step 19
31. laurate + coenzyme A + ATP => lauroyl-CoA + diphosphate + AMP (EC 6.2.1.2, 6.2.1.3; RXN-16393)
   no enzyme is linked to this step in the database

Genes (9): LOC104587046, LOC104600370, LOC104612087, LOC104596495, LOC104603996, LOC104605020, LOC104595813, LOC104607053, LOC104585846
